Pathway: Tryptophan metabolism - Gavialis gangeticus (Gharial)
KEGG pathway ggn00380
Organism: Gavialis gangeticus (Gharial) (Eukaryotes > Animals > Reptiles > Crocodylia)
Projected from a reference pathway through KEGG orthologs, so not all of it need apply to this organism.
Class: Metabolism > Amino acid metabolism

[Tryptophan metabolism, tryptophan => kynurenine => 2-aminomuconate (module M00038, partly present)]
1. L-Tryptophan => L-Formylkynurenine. L-Tryptophan + Oxygen <=> L-Formylkynurenine (R00678, EC 1.13.11.11, 1.13.11.52). Catalysed by tryptophan 2,3-dioxygenase: TDO2 (109300844); indoleamine 2,3-dioxygenase: IDO2 (109295535).
2. L-Formylkynurenine => L-Kynurenine. Reaction R01959. No gene is listed for this step.
3. L-Kynurenine => 3-Hydroxy-L-kynurenine. L-Kynurenine + Oxygen + NADPH + H+ <=> 3-Hydroxy-L-kynurenine + NADP+ + H2O (R01960, EC 1.14.13.9). Catalysed by kynurenine 3-monooxygenase: KMO (109301927).
4. 3-Hydroxy-L-kynurenine => 3-Hydroxyanthranilate. 3-Hydroxy-L-kynurenine + H2O <=> 3-Hydroxyanthranilate + L-Alanine (R02668, EC 3.7.1.3). Catalysed by kynureninase: KYNU (109301345).
5. 3-Hydroxyanthranilate => 2-Amino-3-carboxymuconate semialdehyde. 3-Hydroxyanthranilate + Oxygen <=> 2-Amino-3-carboxymuconate semialdehyde (R02665, EC 1.13.11.6). Catalysed by 3-hydroxyanthranilate 3,4-dioxygenase: HAAO (109296792).
6. 2-Amino-3-carboxymuconate semialdehyde => 2-Aminomuconate semialdehyde. 2-Amino-3-carboxymuconate semialdehyde <=> 2-Aminomuconate semialdehyde + CO2 (R04323, EC 4.1.1.45). Catalysed by aminocarboxymuconate-semialdehyde decarboxylase: ACMSD (109301365).
7. 2-Aminomuconate semialdehyde => 2-Aminomuconate. 2-Aminomuconate semialdehyde + NAD+ + H2O <=> 2-Aminomuconate + H+ + NADH (R03889, EC 1.2.1.32). Catalysed by aminomuconate-semialdehyde dehydrogenase: ALDH8A1 (109304363).

[Melatonin biosynthesis, animals, tryptophan => serotonin => melatonin (module M00037, partly present)]
1. L-Tryptophan => 5-Hydroxy-L-tryptophan. Tetrahydrobiopterin + L-Tryptophan + Oxygen <=> 5-Hydroxy-L-tryptophan + Dihydrobiopterin + H2O (R01814, EC 1.14.16.4). Catalysed by tryptophan 5-monooxygenase: TPH2 (109297011), TPH1 (109299139).
2. 5-Hydroxy-L-tryptophan => Serotonin. Reaction R02701. No gene is listed for this step.
3. Serotonin => N-Acetylserotonin. Acetyl-CoA + Serotonin <=> CoA + N-Acetylserotonin (R02911, EC 2.3.1.87). Catalysed by arylalkylamine N-acetyltransferase: AANAT (109286971).
4. N-Acetylserotonin => Melatonin. S-Adenosyl-L-methionine + N-Acetylserotonin <=> S-Adenosyl-L-homocysteine + Melatonin (R03130, EC 2.1.1.4). Catalysed by acetylserotonin O-methyltransferase: ASMT (109302482).

[Further reactions]
* 3-Hydroxyanthranilate => Cinnavalininate. 2 3-Hydroxyanthranilate + 4 Oxygen <=> Cinnavalininate + 2 Superoxide + 2 Hydrogen peroxide + 2 H+ (R02670, EC 1.11.1.6). Catalysed by catalase: CAT (109298965).
* Indole-3-acetaldehyde => Indole-3-acetate. Indole-3-acetaldehyde + NAD+ + H2O <=> Indole-3-acetate + NADH + H+ (R02678, EC 1.2.1.3). Catalysed by aldehyde dehydrogenase (NAD+): ALDH2 (109290562), ALDH3A2 (109293320); aldehyde dehydrogenase family 9 member A1: ALDH9A1 (109305349); aldehyde dehydrogenase family 7 member A1: ALDH7A1 (109297204).
* L-Formylkynurenine => Formylanthranilate. L-Formylkynurenine + H2O <=> Formylanthranilate + L-Alanine (R03936, EC 3.7.1.3). Catalysed by kynureninase: KYNU.
* L-Kynurenine => Anthranilate. L-Kynurenine + H2O <=> Anthranilate + L-Alanine (R00987, EC 3.7.1.3). Catalysed by kynureninase: KYNU.
* L-Kynurenine => 4-(2-Aminophenyl)-2,4-dioxobutanoate. L-Kynurenine + 2-Oxoglutarate <=> 4-(2-Aminophenyl)-2,4-dioxobutanoate + L-Glutamate (R01956, EC 2.6.1.7). Catalysed by kynurenine---oxoglutarate transaminase / cysteine-S-conjugate beta-lyase / glutamine---phenylpyruvate transaminase: KYAT3 (109286816), KYAT1 (109292932); kynurenine/2-aminoadipate aminotransferase: 109300377, 109300897, 109300898.
* 3-Hydroxy-L-kynurenine => 4-(2-Amino-3-hydroxyphenyl)-2,4-dioxobutanoate. 3-Hydroxy-L-kynurenine + 2-Oxoglutarate <=> 4-(2-Amino-3-hydroxyphenyl)-2,4-dioxobutanoate + L-Glutamate (R04171, EC 2.6.1.7). Catalysed by kynurenine---oxoglutarate transaminase / cysteine-S-conjugate beta-lyase / glutamine---phenylpyruvate transaminase: KYAT3, KYAT1; kynurenine/2-aminoadipate aminotransferase: 109300377, 109300897, 109300898.
* 3-Hydroxykynurenamine => 4,8-Dihydroxyquinoline. 3-Hydroxykynurenamine + Oxygen <=> 4,8-Dihydroxyquinoline + Ammonia + Hydrogen peroxide (R04907, EC 1.4.3.4). Catalysed by monoamine oxidase: 109302916, 109302955.
* 2-Oxoadipate => Glutaryl-CoA. 2-Oxoadipate + CoA + NAD+ <=> Glutaryl-CoA + CO2 + NADH + H+ (R01933, EC 1.2.1.-). Catalysed by dihydrolipoyl dehydrogenase: DLD (109292126); 2-oxoglutarate dehydrogenase E2 component (dihydrolipoamide succinyltransferase): DLST (109298619); 2-oxoadipate dehydrogenase E1 component: DHTKD1 (109292221).
* Crotonoyl-CoA => (S)-3-Hydroxybutanoyl-CoA. (S)-3-Hydroxybutanoyl-CoA <=> Crotonoyl-CoA + H2O (R03026, EC 4.2.1.17). Catalysed by enoyl-CoA hydratase / 3-hydroxyacyl-CoA dehydrogenase / 3,2-trans-enoyl-CoA isomerase: EHHADH (109287805); enoyl-CoA hydratase / long-chain 3-hydroxyacyl-CoA dehydrogenase: HADHA (109300077).
* (S)-3-Hydroxybutanoyl-CoA => Acetoacetyl-CoA. (S)-3-Hydroxybutanoyl-CoA + NAD+ <=> Acetoacetyl-CoA + NADH + H+ (R01975, EC 1.1.1.35). Catalysed by 3-hydroxyacyl-CoA dehydrogenase: HADH (109300931); enoyl-CoA hydratase / 3-hydroxyacyl-CoA dehydrogenase / 3,2-trans-enoyl-CoA isomerase: EHHADH.
* Acetoacetyl-CoA => Acetyl-CoA. 2 Acetyl-CoA <=> CoA + Acetoacetyl-CoA (R00238, EC 2.3.1.9). Catalysed by acetyl-CoA C-acetyltransferase: ACAT1 (109302220), ACAT2 (109304477).
* 5-Hydroxy-L-tryptophan => 5-Hydroxy-N-formylkynurenine. 5-Hydroxy-L-tryptophan + Oxygen <=> 5-Hydroxy-N-formylkynurenine (R02702, EC 1.13.11.52). Catalysed by indoleamine 2,3-dioxygenase: IDO2.
* 5-Hydroxykynurenamine => 4,6-Dihydroxyquinoline. 5-Hydroxykynurenamine + H2O + Oxygen <=> 4,6-Dihydroxyquinoline + Ammonia + Hydrogen peroxide + H2O (R04908, EC 1.4.3.4). Catalysed by monoamine oxidase: 109302916, 109302955.
* Serotonin => 5-Hydroxyindoleacetaldehyde. Serotonin + H2O + Oxygen <=> 5-Hydroxyindoleacetaldehyde + Ammonia + Hydrogen peroxide (R02908, EC 1.4.3.4). Catalysed by monoamine oxidase: 109302916, 109302955.
* 5-Hydroxyindoleacetaldehyde => 5-Hydroxyindoleacetate. 5-Hydroxyindoleacetaldehyde + NAD+ + H2O <=> 5-Hydroxyindoleacetate + H+ + NADH (R04903, EC 1.2.1.3). Catalysed by aldehyde dehydrogenase (NAD+): ALDH2, ALDH3A2; aldehyde dehydrogenase family 9 member A1: ALDH9A1; aldehyde dehydrogenase family 7 member A1: ALDH7A1.
* 5-Hydroxyindoleacetate => 5-Methoxyindoleacetate. S-Adenosyl-L-methionine + 5-Hydroxyindoleacetate <=> S-Adenosyl-L-homocysteine + 5-Methoxyindoleacetate (R04905, EC 2.1.1.4). Catalysed by acetylserotonin O-methyltransferase: ASMT.
* 5-Hydroxyindoleacetaldehyde => 5-Hydroxyindoleacetate. 5-Hydroxyindoleacetaldehyde + Oxygen + H2O <=> 5-Hydroxyindoleacetate + Hydrogen peroxide (R04904, EC 1.2.3.1). Catalysed by aldehyde oxidase: 109301888, 109301889, 109301892.
* Serotonin => Formyl-5-hydroxykynurenamine. Serotonin + Oxygen <=> Formyl-5-hydroxykynurenamine (R02909, EC 1.13.11.52). Catalysed by indoleamine 2,3-dioxygenase: IDO2.
* Melatonin => Formyl-N-acetyl-5-methoxykynurenamine. Melatonin + Oxygen <=> Formyl-N-acetyl-5-methoxykynurenamine (R03628, EC 1.13.11.52). Catalysed by indoleamine 2,3-dioxygenase: IDO2.
* Melatonin => 6-Hydroxymelatonin. Melatonin + [Reduced NADPH---hemoprotein reductase] + Oxygen <=> 6-Hydroxymelatonin + [Oxidized NADPH---hemoprotein reductase] + H2O (R03629, EC 1.14.14.1). Catalysed by cytochrome P450 family 1 subfamily B1: 109304747.
* Tryptamine => Indole-3-acetaldehyde. Tryptamine + H2O + Oxygen <=> Indole-3-acetaldehyde + Ammonia + Hydrogen peroxide (R02173, EC 1.4.3.4). Catalysed by monoamine oxidase: 109302916, 109302955.
